A KEGG organism pathway
Organism: Shewanella polaris (Prokaryotes > Bacteria > other Gammaproteobacteria > Shewanella)
Genes are placed on KEGG's reference pathway by orthology. The organism may not use every step.

## Reactions
* di-trans,poly-cis-Undecaprenyl diphosphate => di-trans,poly-cis-Undecaprenyl phosphate. di-trans,poly-cis-Undecaprenyl diphosphate + H2O <=> di-trans,poly-cis-Undecaprenyl phosphate + Orthophosphate (R05627, EC 3.6.1.27). Catalysed by undecaprenyl-diphosphatase: FH971_04845; undecaprenyl-diphosphatase: FH971_02290.

This pathway is Teichoic acid biosynthesis - Shewanella polaris.
KEGG pathway spol00552
Class: Metabolism > Glycan biosynthesis and metabolism
